# Phototransduction - fly - Epargyreus clarus
KEGG pathway eclr04745
Organism: Epargyreus clarus (Eukaryotes > Animals > Insects > Lepidoptera)
The steps and any description are KEGG's general ones. This genome's genes are matched to them by orthology.
Only part of this genome's gene assignments is listed here.
Class: Organismal Systems > Sensory system

Interactions and regulation (reference wiring, genes placed by orthology):
  Plc21C/norpA activates Diacylglycerol and D-myo-Inositol 1,4,5-trisphosphate.
  Diacylglycerol activates Pkc53E.
  Pkc53E activates trp/140751636 [TRPC4] by phosphorylation.
  D-myo-Inositol 1,4,5-trisphosphate activates Itpr.
  Arachidonate activates trp/140751636 [TRPC4].
  Calcium cation activates Pkc53E.
  Calcium cation binds Eip63F-1.
  Calcium cation acts indirectly on trp/140751636 [TRPC4].

Genes:
  Gprk1 (140757458): beta-adrenergic-receptor kinase [K00910; EC 2.7.11.15]
  Eip63F-1 (140757432): calcium-binding protein E63-1 [K02183]
  Pkc53E (140757271): classical protein kinase C alpha type [K02677; EC 2.7.11.13]
  CaMKII (140750944): calcium/calmodulin-dependent protein kinase (CaM kinase) II [K04515; EC 2.7.11.17]
  Itpr (140754835): inositol 1,4,5-triphosphate receptor type 1 [K04958]
  140751636: transient receptor potential cation channel subfamily C member 4 [K04967]
  trp (140754367): transient receptor potential cation channel subfamily C member 4 [K04967]
  Plc21C (140749771): phosphatidylinositol phospholipase C, beta [K05858; EC 3.1.4.11]
  norpA (140757118): phosphatidylinositol phospholipase C, beta [K05858; EC 3.1.4.11]
